Organism: Cenchrus purpureus
Source: MapMan bin assignment (PLAZA 5.0)

Component DDR (10):
GWHGAORA009354 GWHGAORA016343 GWHGAORA020079 GWHGAORA020099 GWHGAORA033881 GWHGAORA040548 GWHGAORA047003 GWHGAORA047048 GWHGAORA050507 GWHGAORA059188

Component DDW (4):
GWHGAORA024017, GWHGAORA061727, GWHGAORA022917, GWHGAORA059424

MapMan bin: Chromatin organisation > nucleosome remodeling > ISWI chromatin remodeling complexes > ISWI-CDD complex
Identifier: 12.4.2.4
Parent bin: Chromatin organisation > nucleosome remodeling > ISWI chromatin remodeling complexes
Child terms with annotated genes: Chromatin organisation > nucleosome remodeling > ISWI chromatin remodeling complexes > ISWI-CDD complex > component DDR (10); Chromatin organisation > nucleosome remodeling > ISWI chromatin remodeling complexes > ISWI-CDD complex > component DDW (4)
